MapMan bin: Protein homeostasis > proteolysis > metallopeptidase activities > M10-class metalloprotease (Matrixin)
Species: Solanum lycopersicum
Database: MapMan bin assignment (PLAZA 5.0)
Identifier: 19.4.5.3
Parent bin: Protein homeostasis > proteolysis > metallopeptidase activities

Genes assigned to this bin (6):
MMP2, Solyc05g006360.2, Solyc10g018750.1, LOC101251805, Solyc10g018760.1, MMP1
